Ligand: cxcl8a
Organism: Danio rerio

Receptors in cell-cell communication lists:
cxcr2: listed by ConnectomeDB2025; inferred from the human pair; PMID 1379593, 8137938, 9373270, 10188995, 8550564, 8702798, 8940121, 23904157, 9260277, 9692902, 10593335, 17197447
cxcr3.1: listed by ConnectomeDB2025; inferred from the human pair; PMID 12782716
fgfr1a (Fibroblast growth factor receptor 1-A): listed by ConnectomeDB2025; inferred from the human pair; PMID 9558385
fgfr2 (Fibroblast growth factor receptor 2): listed by ConnectomeDB2025; inferred from the human pair; PMID 9558385
ldlra: listed by ConnectomeDB2025; inferred from the human pair; PMID 11986215
lrp1ab: listed by ConnectomeDB2025; inferred from the human pair; PMID 19605848
sdc2: listed by ConnectomeDB2025; inferred from the human pair; PMID 7524669
thbd: listed by ConnectomeDB2025; inferred from the human pair; PMID 9395524